Prephenate biosynthesis in Cytobacillus depressus

Class: Metabolic intermediate biosynthesis. Proteins placed by automatic annotation (unreviewed entries).

Sub-pathway: prephenate from chorismate
Step 1 of 1: chorismate mutase (EC 5.4.99.5). Genes: aroH (F7731_01780, A0A6L3VB71)
  chorismate = prephenate [RHEA:13897]
